Pathway: Citrate cycle (TCA cycle) - Methylophaga nitratireducenticrescens
KEGG pathway mej00020
Organism: Methylophaga nitratireducenticrescens (Prokaryotes > Bacteria > other Gammaproteobacteria > Methylophaga)
Projected from a reference pathway through KEGG orthologs, so not all of it need apply to this organism.
Class: Metabolism > Carbohydrate metabolism

Citrate cycle, first carbon oxidation, oxaloacetate => 2-oxoglutarate (module M00010, complete in this genome)
1) Oxaloacetate + Acetyl-CoA <=> Citrate. Citrate + CoA <=> Acetyl-CoA + H2O + Oxaloacetate (R00351, EC 2.3.3.1, 2.3.3.5). Catalysed by citrate synthase: Q7A_2823.
2) Citrate <=> Isocitrate. Citrate <=> cis-Aconitate + H2O (R01325, EC 4.2.1.3). Catalysed by aconitate hydratase 2 / 2-methylisocitrate dehydratase: acnB (Q7A_2075). Then: Isocitrate <=> cis-Aconitate + H2O (R01900, EC 4.2.1.3). Catalysed by aconitate hydratase 2 / 2-methylisocitrate dehydratase: acnB. Alternatively: Citrate <=> Isocitrate (R01324, EC 4.2.1.3). Catalysed by aconitate hydratase 2 / 2-methylisocitrate dehydratase: acnB.
3) Isocitrate => 2-Oxoglutarate. Isocitrate + NADP+ <=> Oxalosuccinate + NADPH + H+ (R01899, EC 1.1.1.42). Catalysed by isocitrate dehydrogenase: Q7A_266. Then: Oxalosuccinate <=> 2-Oxoglutarate + CO2 (R00268, EC 1.1.1.42). Catalysed by isocitrate dehydrogenase: Q7A_266. Alternatively: Isocitrate + NADP+ <=> 2-Oxoglutarate + CO2 + NADPH + H+ (R00267, EC 1.1.1.42). Catalysed by isocitrate dehydrogenase: Q7A_266.

Pyruvate oxidation, pyruvate => acetyl-CoA (module M00307, complete in this genome)
1) Pyruvate + Thiamin diphosphate => 2-(alpha-Hydroxyethyl)thiamine diphosphate. Pyruvate + Thiamin diphosphate <=> 2-(alpha-Hydroxyethyl)thiamine diphosphate + CO2 (R00014, EC 1.2.4.1). Catalysed by pyruvate dehydrogenase E1 component: aceE (Q7A_2085).
2) 2-(alpha-Hydroxyethyl)thiamine diphosphate + Enzyme N6-(lipoyl)lysine <=> [Dihydrolipoyllysine-residue acetyltransferase] S-acetyldihydrolipoyllysine + Thiamin diphosphate (R03270, EC 1.2.4.1). Catalysed by pyruvate dehydrogenase E1 component: aceE.
3) [Dihydrolipoyllysine-residue acetyltransferase] S-acetyldihydrolipoyllysine <=> Acetyl-CoA + Enzyme N6-(dihydrolipoyl)lysine. Acetyl-CoA + Enzyme N6-(dihydrolipoyl)lysine <=> CoA + [Dihydrolipoyllysine-residue acetyltransferase] S-acetyldihydrolipoyllysine (R02569, EC 2.3.1.12). Catalysed by pyruvate dehydrogenase E2 component (dihydrolipoyllysine-residue acetyltransferase): aceF (Q7A_2084).
- Alternative to steps 1-3: Pyruvate => Acetyl-CoA. Pyruvate + CoA + NAD+ <=> Acetyl-CoA + CO2 + NADH + H+ (R00209, EC 1.2.1.104). Catalysed by pyruvate dehydrogenase E1 component: aceE; dihydrolipoyl dehydrogenase: lpdA (Q7A_2083); pyruvate dehydrogenase E2 component (dihydrolipoyllysine-residue acetyltransferase): aceF.
4) Enzyme N6-(dihydrolipoyl)lysine <=> Enzyme N6-(lipoyl)lysine. Enzyme N6-(dihydrolipoyl)lysine + NAD+ <=> Enzyme N6-(lipoyl)lysine + NADH + H+ (R07618, EC 1.8.1.4). Catalysed by dihydrolipoyl dehydrogenase: lpdA.

Citrate cycle (TCA cycle, Krebs cycle) (module M00009, partly present)
1) Acetyl-CoA + Oxaloacetate <=> Citrate. Reaction R00351 (Q7A_2823), as in step 1 of module M00010.
2) Citrate <=> Isocitrate. Reaction R01325 (acnB), as in step 2 of module M00010. Then: Reaction R01900 (acnB), as in step 2 of module M00010. Alternatively: Reaction R01324 (acnB), as in step 2 of module M00010.
3) Isocitrate => 2-Oxoglutarate. Reaction R01899 (Q7A_266), as in step 3 of module M00010. Then: Reaction R00268 (Q7A_266), as in step 3 of module M00010. Alternatively: Reaction R00267 (Q7A_266), as in step 3 of module M00010.
4) 2-Oxoglutarate + Enzyme N6-(lipoyl)lysine => [Dihydrolipoyllysine-residue succinyltransferase] S-succinyldihydrolipoyllysine. Reaction R00621 then R03316 or R01700. No gene is listed for this step.
5) [Dihydrolipoyllysine-residue succinyltransferase] S-succinyldihydrolipoyllysine <=> Succinyl-CoA + Enzyme N6-(dihydrolipoyl)lysine. Reaction R02570. No gene is listed for this step.
6) Enzyme N6-(dihydrolipoyl)lysine <=> Enzyme N6-(lipoyl)lysine. Reaction R07618 (lpdA), as in step 4 of module M00307.
7) Succinyl-CoA <=> Succinate. ATP + Succinate + CoA <=> ADP + Orthophosphate + Succinyl-CoA (R00405, EC 6.2.1.5). Catalysed by succinyl-CoA synthetase alpha subunit: Q7A_1352; succinyl-CoA synthetase beta subunit: Q7A_1351.
8) Succinate <=> Fumarate. Quinone + Succinate <=> Hydroquinone + Fumarate (R02164, EC 1.3.5.1). Catalysed by succinate dehydrogenase flavoprotein subunit: sdhA (Q7A_1560); succinate dehydrogenase iron-sulfur subunit: Q7A_1561; succinate dehydrogenase cytochrome b subunit: Q7A_1559.
9) Fumarate <=> (S)-Malate. (S)-Malate <=> Fumarate + H2O (R01082, EC 4.2.1.2). Catalysed by fumarate hydratase, class I: Q7A_2255; fumarate hydratase, class II: Q7A_1755.
10) (S)-Malate => Oxaloacetate. (S)-Malate + NAD+ <=> Oxaloacetate + NADH + H+ (R00342, EC 1.1.1.37). Catalysed by malate dehydrogenase: mdh (Q7A_97). Alternatively: (S)-Malate + Quinone <=> Oxaloacetate + Hydroquinone (R00361, EC 1.1.5.4). Catalysed by malate dehydrogenase (quinone): Q7A_2228.

Further reactions
- Pyruvate => Oxaloacetate. ATP + Pyruvate + HCO3- <=> ADP + Orthophosphate + Oxaloacetate (R00344, EC 6.4.1.1). Catalysed by pyruvate carboxylase subunit A: accC (Q7A_1446); pyruvate carboxylase subunit B: oadA (Q7A_1447).

Modules complete in this genome
- Citrate cycle, first carbon oxidation, oxaloacetate => 2-oxoglutarate (M00010)
- Pyruvate oxidation, pyruvate => acetyl-CoA (M00307)
